AGORA2 Anaerostipes hadrus ERR1022326: Purine synthesis
Organism: Anaerostipes hadrus ERR1022326
11 reactions and 9 genes.

reaction | equation | compartment | EC | gene rule | PMID
adenylsuccinate lyase | N6-(1,2-Dicarboxyethyl)-AMP ⇌ AMP + Fumarate | cytosol | 4.3.2.2 | ERR1022326.contigs.RAST.CDS.2730 | -
adenylosuccinate lyase | (S)-2-[5-Amino-1-(5-phospho-D-ribosyl)imidazole-4-carboxamido]succinate ⇌ 5-Amino-1-(5-Phospho-D-ribosyl)imidazole-4-carboxamide + Fumarate | cytosol | 4.3.2.2 | ERR1022326.contigs.RAST.CDS.2730 | -
Phosphoribosylaminoimidazolecarboxamide Formyltransferase | 10-Formyltetrahydrofolate + 5-Amino-1-(5-Phospho-D-ribosyl)imidazole-4-carboxamide ⇌ 5-Formamido-1-(5-phospho-D-ribosyl)imidazole-4-carboxamide + 5,6,7,8-Tetrahydrofolate | cytosol | 2.1.2.3 | ERR1022326.contigs.RAST.CDS.3159 and ERR1022326.contigs.RAST.CDS.3159 | -
IMP Cyclohydrolase | Water + IMP ⇌ 5-Formamido-1-(5-phospho-D-ribosyl)imidazole-4-carboxamide | cytosol | 2.1.2.3, 3.5.4.10 | ERR1022326.contigs.RAST.CDS.3159 and ERR1022326.contigs.RAST.CDS.3159 | -
Glutamine Phosphoribosyldiphosphate Amidotransferase | L-glutamine + Water + 5-Phospho-alpha-D-ribose 1-diphosphate → L-glutamate + Diphosphate + 5-Phospho-beta-D-ribosylamine | cytosol | 2.4.2.14 | ERR1022326.contigs.RAST.CDS.2731 | -
phosphoribosylglycinamide synthetase | ATP + Glycine + 5-Phospho-beta-D-ribosylamine → ADP + N1-(5-Phospho-D-ribosyl)glycinamide + proton + hydrogenphosphate | cytosol | 6.3.4.13 | ERR1022326.contigs.RAST.CDS.902 | -
phosphoribosylglycinamide formyltransferase, irreversible | 10-Formyltetrahydrofolate + N1-(5-Phospho-D-ribosyl)glycinamide → N2-Formyl-N1-(5-phospho-D-ribosyl)glycinamide + proton + 5,6,7,8-Tetrahydrofolate | cytosol | 2.1.2.2 | ERR1022326.contigs.RAST.CDS.901 | -
Phosphoribosylformylglycinamidine Synthase | ATP + N2-Formyl-N1-(5-phospho-D-ribosyl)glycinamide + L-glutamine + Water → ADP + 2-(Formamido)-N1-(5-phospho-D-ribosyl)acetamidine + L-glutamate + proton + hydrogenphosphate | cytosol | 6.3.5.3 | ERR1022326.contigs.RAST.CDS.2666 and unknown gene and ERR1022326.contigs.RAST.CDS.2666 | -
phosphoribosylaminoimidazole synthase | ATP + 2-(Formamido)-N1-(5-phospho-D-ribosyl)acetamidine → ADP + 5-amino-1-(5-phospho-D-ribosyl)imidazole + 2 proton + hydrogenphosphate | cytosol | 6.3.3.1 | ERR1022326.contigs.RAST.CDS.900 | -
Phosphoribosylaminoimidazole carboxylase | 5-amino-1-(5-phospho-D-ribosyl)imidazole + ATP + Bicarbonate → 5-amino-1-(5-phospho-D-ribosyl)imidazole-4-carboxylate + ADP + proton + hydrogenphosphate | cytosol | 4.1.1.21 | unknown gene and ERR1022326.contigs.RAST.CDS.898 | -
phosphoribosylaminoimidazolesuccinocarboxamide synthase | 5-amino-1-(5-phospho-D-ribosyl)imidazole-4-carboxylate + L-aspartate + ATP → (S)-2-[5-Amino-1-(5-phospho-D-ribosyl)imidazole-4-carboxamido]succinate + ADP + proton + hydrogenphosphate | cytosol | 6.3.2.6 | ERR1022326.contigs.RAST.CDS.1791 | -